Class A/1 (Rhodopsin-like receptors)

Organism: Dictyostelium discoideum
Source: Reactome R-DDI-373076; GO: G protein-coupled receptor signaling pathway (GO:0007186)

Inferred computationally, by protein orthology, from the curated human pathway; names of forms and residue numbers follow that pathway's proteins.

References, PMID: 16902930, 12429062

Part of: GPCR ligand binding
Child pathways:
- Lysosphingolipid and LPA receptors

Members (sub-pathways included) (3): DDB_G0271516, DDB_G0275547, DDB_G0284367